Mycolic acid biosynthesis in Streptomyces tirandamycinicus

Class: Lipid metabolism. Proteins placed by automatic annotation (unreviewed entries).

Member: enoyl-[acyl-carrier-protein] reductase (NADH) (EC 1.3.1.9). Genes: DDW44_07500 (A0A2S1SQG4)
  a 2,3-saturated acyl-[ACP] + NAD(+) = a (2E)-enoyl-[ACP] + NADH + H(+) [RHEA:10240]
